Carbohydrate-active enzymes of one genome, by CAZy family (locus or protein name [GenBank protein]).
Glycoside Hydrolases (GH) in 11 proteins; GlycosylTransferases (GT) in 50 proteins; Carbohydrate Esterases (CE) in 1 proteins; Carbohydrate-Binding Modules (CBM) in 6 proteins

GH3 (1): M5D49_05720 [UZN11656.1]
GH5 (1): M5D49_16215 [UZN12430.1]
GH13 (1): M5D49_10510 [UZN09930.1]
GH18 (3): M5D49_08245 [UZN09558.1]; M5D49_11500 [UZN12113.1]; M5D49_00725 [UZN10861.1]
GH23 (2): M5D49_11865 [UZN10149.1]; M5D49_16065 [UZN12404.1]
GH36 (1): M5D49_04070 [UZN11401.1]
GH171 (2): M5D49_06730 [UZN11823.1]; M5D49_11520 [UZN10096.1]
GT2 (19): M5D49_06265 [UZN11746.1]; M5D49_12480 [UZN12127.1]; M5D49_03980 [UZN11386.1]; M5D49_13835 [UZN10471.1]; M5D49_10280 [UZN09899.1]; M5D49_03795 [UZN11360.1]; M5D49_06270 [UZN11747.1]; M5D49_08965 [UZN09683.1]; M5D49_06925 [UZN11858.1]; M5D49_03750 [UZN11351.1]; M5D49_06100 [UZN11718.1]; M5D49_06275 [UZN11748.1]; M5D49_05885 [UZN12042.1]; M5D49_06235 [UZN11740.1]; M5D49_04905 [UZN11529.1]; M5D49_08850 [UZN12075.1]; M5D49_12490 [UZN10254.1]; M5D49_06230 [UZN11739.1]; M5D49_06240 [UZN11741.1]
GT4 (11): M5D49_02610 [UZN11173.1]; M5D49_13980 [UZN10494.1]; M5D49_14870 [UZN10636.1]; M5D49_06120 [UZN11722.1]; M5D49_14875 [UZN10637.1]; M5D49_07780 [UZN11994.1]; M5D49_14880 [UZN10638.1]; M5D49_16490 [UZN12249.1]; M5D49_06155 [UZN11729.1]; M5D49_00655 [UZN10850.1]; M5D49_07280 [UZN11922.1]
GT9 (2): M5D49_07290 [UZN11924.1]; M5D49_10220 [UZN09888.1]
GT19 (1): M5D49_04085 (LpxB) [UZN11404.1]
GT26 (1): M5D49_08870 [UZN09666.1]
GT28 (1): M5D49_13270 [UZN10381.1]
GT30 (1): M5D49_10450 [UZN09921.1]
GT51 (6): M5D49_14470 [UZN12148.1]; M5D49_02050 [UZN11082.1]; M5D49_07995 (PbpC) [UZN09517.1]; M5D49_10785 [UZN09978.1]; M5D49_14250 [UZN10542.1]; M5D49_02345 [UZN11130.1]
GT89 (2): M5D49_13290 [UZN10384.1]; M5D49_08905 [UZN09672.1]
GT119 (2): M5D49_13265 [UZN10380.1]; M5D49_09915 (RodA) [UZN09839.1]
GTnc (4): M5D49_06215 [UZN11736.1]; M5D49_05990 (fragment) [UZN11699.1]; M5D49_05995 (fragment) [UZN11700.1]; M5D49_16485 [UZN12248.1]
CE11 (1): M5D49_07810 (LpxC) [UZN11999.1]
CBM50 (4): M5D49_01220 [UZN10947.1]; M5D49_13740 [UZN10458.1]; M5D49_08350 [UZN12068.1]; M5D49_11425 [UZN10085.1]
CBM50+CBM50 (1): M5D49_14240 [UZN10540.1]
CBMnc (1): M5D49_08700 [UZN09640.1]

The entry described above is Leptospira borgpetersenii DCP-009.